# Viral life cycle - HIV-1 - Elizabethkingia sp. 2-6
KEGG pathway elz03250
Organism: Elizabethkingia sp. 2-6 (Prokaryotes > Bacteria > Bacteroidota > Elizabethkingia)
Derived from the reference map by orthology, which does not show that the pathway is active here.
Class: Genetic Information Processing > Information processing in viruses

Genes:
FCS00_18680: peptidylprolyl isomerase [K03767; EC 5.2.1.8]
